Organism: Octodon degus. Proteins placed by automatic annotation (unreviewed entries).

Sub-pathway: L-glutamate from L-proline
Step 2 of 2: L-glutamate gamma-semialdehyde dehydrogenase (EC 1.2.1.88). Genes: Aldh4a1 (A0A6P3FHM2)
  L-glutamate 5-semialdehyde + NAD(+) + H2O = L-glutamate + NADH + 2 H(+) [RHEA:30235]

Pathway: L-proline degradation into L-glutamate (amino-acid degradation) in Octodon degus.
